One subsystem of 1577792.3 (emmamglass/ProbioticsAndWomensHealth), a genome-scale metabolic model of Terrisporobacter othiniensis: 31 reactions and 54 genes.
The model file names no subsystems; reactions are grouped by the subsystem or pathway that their identifiers have in BiGG, VMH, KEGG or MetaCyc, so a group may be only a fragment of its pathway.
Gene identifiers with a prefix, such as jas:FJQ89_01375, appear to be sequence matches in KEGG and can belong to other species.

1. ATP:alpha-D-glucose 6-phosphotransferase, EC 2.7.1.1, 2.7.1.2
   ALPHA-D-GLUCOSE + ATP ⇌ 6-O-phosphonato-alpha-D-glucopyranose + ADP + H+  (cytosol)
   Genes: jas:FJQ89_01375 or byi:BYI23_A007240 or pnr:AT302_01195 or cbn:CbC4_0653 or csr:Cspa_c43050

2. Protein-N(pai)-phosphohistidine:sugar N(pai)-phosphotransferase, EC 2.7.1.69
   Protein N-pros-phosphohistidine + ALPHA-D-GLUCOSE ⇌ Protein histidine + 6-O-phosphonato-alpha-D-glucopyranose  (cytosol)
   Genes: cdc:CD196_2357 or anr:Ana3638_00135 or cdf:CD630_25100 or cbi:CLJ_B0325

3. Protein-N(pai)-phosphohistidine:sugar N(pai)-phosphotransferase, EC 2.7.1.69
   Salicin + Protein N-pros-phosphohistidine ⇌ Salicin-6P + Protein histidine  (cytosol)
   Genes: cdc:CD196_2357 or cbi:CLJ_B0325

4. Salicin 6-phosphate glucohydrolase, EC 3.2.1.86
   Salicin-6P + H2O ⇌ Saligenin + beta-D-Glucose 6-phosphate  (cytosol)
   Genes: erb:A4V01_01055 or acel:acsn021_42710 or cdc:CD196_2731

5. Glucokinase, EC 2.7.1.1, 2.7.1.2
   beta-D-Glucose + ATP ⇌ beta-D-Glucose 6-phosphate + ADP + H+  (cytosol)
   Genes: jas:FJQ89_01375 or byi:BYI23_A007240 or pnr:AT302_01195 or cbn:CbC4_0653 or csr:Cspa_c43050

6. Arbutin 6-phosphate glucohydrolase, EC 3.2.1.86
   Arbutin-6P + H2O ⇌ Quinol + beta-D-Glucose 6-phosphate  (cytosol)
   Genes: erb:A4V01_01055 or acel:acsn021_42710 or cdc:CD196_2731

7. Glucose-6-Phosphate Isomerase, EC 5.1.3.15, 5.3.1.9
   D-glucose-6-phosphate ⇌ beta-D-Glucose 6-phosphate  (cytosol)
   Genes: roc:HF520_14815

8. Glucose-6-Phosphate Isomerase, EC 5.3.1.9
   beta-D-Glucose 6-phosphate ⇌ D-fructose-6-phosphate  (cytosol)
   Genes: roc:HF520_14815

9. Protein-N(pai)-phosphohistidine:sugar N(pai)-phosphotransferase, EC 2.7.1.69
   Ursin + Protein N-pros-phosphohistidine ⇌ Arbutin-6P + Protein histidine  (cytosol)
   Genes: cdc:CD196_2357 or cbi:CLJ_B0325

10. RXN-6182, EC 5.3.1.9
   6-O-phosphonato-alpha-D-glucopyranose ⇌ 6-O-phosphonato-beta-D-fructofuranose  (cytosol)
   Genes: roc:HF520_14815

11. D-fructose 1,6-diphosphatase, EC 3.1.3.11
   1,6-di-O-phosphonato-beta-D-fructofuranose + H2O ⇌ 6-O-phosphonato-beta-D-fructofuranose + Phosphate  (cytosol)
   Genes: roc:HF520_10180 or roc:HF520_14220

12. 6-phosphofructokinase, EC 2.7.1.11
   ATP + 6-O-phosphonato-beta-D-fructofuranose ⇌ ADP + H+ + 1,6-di-O-phosphonato-beta-D-fructofuranose  (cytosol)
   Genes: pdc:CDIF630_03359 or roc:HF520_14525

13. 1,6-Diphosphofructose aldolase, EC 4.1.2.13
   1,6-di-O-phosphonato-beta-D-fructofuranose ⇌ Glycerone-phosphate + Glyceraldehyde3-phosphate  (cytosol)
   Genes: bprl:CL2_22940 or psor:RSJ16_16015

14. Triosephosphate Isomerase, EC 5.3.1.1
   Glyceraldehyde3-phosphate ⇌ Glycerone-phosphate  (cytosol)
   Genes: cdf:CD630_31720

15. 3-phosphoglyceraldehyde dehydrogenase, EC 1.2.1.12, 1.2.1.59
   NAD + Phosphate + Glyceraldehyde3-phosphate ⇌ NADH + H+ + 1,3-Bisphospho-D-glycerate  (cytosol)
   Genes: cdf:CD630_31740 or phx:KGNDJEFE_01696

16. 3-PGK, EC 2.7.2.3
   3-Phosphoglycerate + ATP ⇌ 1,3-Bisphospho-D-glycerate + ADP  (cytosol)
   Genes: psor:RSJ16_02085 or dsd:GD606_04755

17. Itp:Oxaloacetate Carboxy-Lyase (Adding Itp; Phosphoenolpyruvate-Forming), EC 4.1.1.32
   Oxaloacetate + ITP → Phosphoenolpyruvate + IDP + CO2  (cytosol)
   Genes: tbz:BK011_03200

18. Gtp:Oxaloacetate Carboxy-Lyase (Adding Gtp;Phosphoenolpyruvate-Forming), EC 4.1.1.32
   Oxaloacetate + GTP ⇌ GDP + CO2 + Phosphoenolpyruvate  (cytosol)
   Genes: tbz:BK011_03200

19. 14-3-2-protein, EC 4.2.1.11
   2-Phospho-D-glycerate ⇌ H2O + Phosphoenolpyruvate  (cytosol)
   Genes: roc:HF520_00045

20. ATP:pyruvate 2-O-phosphotransferase, EC 2.7.1.40
   ADP + Phosphoenolpyruvate + H+ ⇌ ATP + Pyruvate  (cytosol)
   Genes: roc:HF520_14530 or roc:HF520_00110

21. pyruvate dehydrogenase E1 component alpha subunit, EC 1.2.4.1, 2.2.1.6, 4.1.1.1
   Pyruvate + TPP + H+ → CO2 + 2-Hydroxyethyl-ThPP  (cytosol)
   Genes: roc:HF520_05040

22. pyruvate synthase, EC 1.2.7.-, 1.2.7.1
   CoA + Pyruvate + 2 Oxidizedferredoxin ⇌ CO2 + Acetyl-CoA + H+ + 2 Reducedferredoxin  (cytosol)
   Genes: phx:KGNDJEFE_00336 or psor:RSJ16_15080 or cdf:CD630_01170 or ain:Acin_0622 or ain:Acin_0621 or cazo:G3A45_01210

23. DIHYDLIPACETRANS-RXN, EC 2.3.1.12
   Acetyl-CoA + Dihydrolipoamide ⇌ S-Acetyldihydrolipoamide + CoA  (cytosol)
   Genes: dca:Desca_0775 or hdi:HDIA_3955

24. Acetate--Coa Ligase (Adp-Forming), EC 6.2.1.13
   ATP + CoA + Acetate ⇌ ADP + Phosphate + Acetyl-CoA  (cytosol)
   Genes: tsi:TSIB_0147

25. (S)-Lactate:NAD+ oxidoreductase, EC 1.1.1.27
   NAD + L-Lactate ⇌ NADH + Pyruvate + H+  (cytosol)
   Genes: cbut:ATN24_17815 or roc:HF520_07185

26. Enzyme N6-(Dihydrolipoyl)Lysine:Nad+ Oxidoreductase; Dihydrolipoyl Dehydrogenase, EC 1.8.1.4
   Dihydrolipoamide-E + NAD ⇌ Enzyme N6-(lipoyl)lysine + NADH + H+  (cytosol)
   Genes: roc:HF520_11285 or chj:NCTC10426_01391 or mten:GWK48_03870 or taci:TDSAC_1121

27. Aldose 1-epimerase, EC 5.1.3.3
   D-Glucose ⇌ beta-D-Glucose  (cytosol)
   Genes: psor:RSJ16_10260 or synp:Syn7502_02178

28. Phosphoglucomutase, EC 5.4.2.2, 5.4.2.5
   Glucose-1-phosphate ⇌ D-glucose-6-phosphate  (cytosol)
   Genes: nwe:SAMEA3174300_0446 or roc:HF520_05080 or salx:SALLE_v1c03860

29. 2-Phospho-D-glycerate 2,3-phosphomutase, EC 5.4.2.1, 5.4.2.11, 5.4.2.12
   3-Phosphoglycerate ⇌ 2-Phospho-D-glycerate  (cytosol)
   Genes: seqi:A6J79_07920 or roc:HF520_00040

30. ALCOHOL-DEHYDROG-RXN, EC 1.1.1.1, 1.1.1.71
   Ethanol + NAD ⇌ NADH + H+ + Acetaldehyde  (cytosol)
   Genes: psor:RSJ16_16125 or psor:RSJ16_11105

31. Aldehyde Dehydrogenase, Putative (Aldh), EC 1.2.1.3, 1.2.1.5
   H2O + NAD + Acetaldehyde ⇌ NADH + Acetate + 2 H+  (cytosol)
   Genes: psor:RSJ16_04475

Genes: jas:FJQ89_01375, byi:BYI23_A007240, pnr:AT302_01195, cbn:CbC4_0653, csr:Cspa_c43050, tbz:BK011_03200, roc:HF520_11285, chj:NCTC10426_01391, mten:GWK48_03870, taci:TDSAC_1121, psor:RSJ16_02085, dsd:GD606_04755, roc:HF520_05040, phx:KGNDJEFE_00336, psor:RSJ16_15080, cdf:CD630_01170, ain:Acin_0622, ain:Acin_0621, cazo:G3A45_01210, psor:RSJ16_10260, synp:Syn7502_02178, roc:HF520_10180, roc:HF520_14220, cdc:CD196_2357, anr:Ana3638_00135, cdf:CD630_25100, cbi:CLJ_B0325, roc:HF520_00045, roc:HF520_14530, roc:HF520_00110, cbut:ATN24_17815, roc:HF520_07185, erb:A4V01_01055, acel:acsn021_42710, cdc:CD196_2731, pdc:CDIF630_03359, roc:HF520_14525, nwe:SAMEA3174300_0446, roc:HF520_05080, salx:SALLE_v1c03860, dca:Desca_0775, hdi:HDIA_3955, seqi:A6J79_07920, roc:HF520_00040, cdf:CD630_31740, phx:KGNDJEFE_01696, bprl:CL2_22940, psor:RSJ16_16015, psor:RSJ16_04475, roc:HF520_14815, cdf:CD630_31720, psor:RSJ16_16125, psor:RSJ16_11105, tsi:TSIB_0147

Subsystem: Glycolysis / Gluconeogenesis